Galactose metabolism in Phenylobacterium zucineum HLK1

Class: Carbohydrate metabolism. Proteins placed by automatic annotation (unreviewed entries).

Member: UDP-glucose 4-epimerase (EC 5.1.3.2). Genes: galE (PHZ_c2069, B4RE47)
  UDP-alpha-D-glucose = UDP-alpha-D-galactose [RHEA:22168]
